One subsystem of YL32 (AGStecher/OMM12-Resource), a genome-scale metabolic model of Enterocloster clostridioformis: 7 reactions and 2 genes.

1. alpha,alpha-Trehalose:orthophosphate beta-D-glucosyltransferase, EC 2.4.1.64
   Phosphate + TRHL -> D-Glucose + beta-D-Glucose 1-phosphate  (cytosol)
   Genes: QQQ99588_1
   KEGG R02727, R06053; MetaNetX MNXR107696

2. ATP:D-glucose 6-phosphotransferase, EC 2.7.1.1, 2.7.1.2
   D-Glucose + ATP -> H+ + ADP + D-glucose-6-phosphate  (cytosol)
   Genes: QQR03377_1
   KEGG R00299; MetaNetX MNXR100612

3. beta-D-Glucose 1-phosphate 1,6-phosphomutase, EC 5.4.2.6
   beta-D-Glucose 1-phosphate <-> beta-D-Glucose 6-phosphate  (cytosol)
   KEGG R02728; MetaNetX MNXR102549

4. alpha,alpha-Trehalose:orthophosphate beta-D-glucosyltransferase, EC 2.4.1.64
   Phosphate + TRHL -> beta-D-Glucose + beta-D-Glucose 1-phosphate  (cytosol)
   Genes: QQQ99588_1

5. ATP:beta-D-glucose 6-phosphotransferase, EC 2.7.1.1, 2.7.1.2
   beta-D-Glucose + ATP -> H+ + ADP + beta-D-Glucose 6-phosphate  (cytosol)
   Genes: QQR03377_1
   KEGG R01600; MetaNetX MNXR107081

6. alpha,alpha-Trehalose:orthophosphate beta-D-glucosyltransferase, EC 2.4.1.64
   Phosphate + TRHL -> beta-D-Glucose 1-phosphate + ALPHA-D-GLUCOSE  (cytosol)
   Genes: QQQ99588_1

7. ATP:alpha-D-glucose 6-phosphotransferase, EC 2.7.1.1, 2.7.1.2
   ATP + ALPHA-D-GLUCOSE -> H+ + ADP + 6-O-phosphonato-alpha-D-glucopyranose  (cytosol)
   Genes: QQR03377_1

Genes: QQR03377_1, QQQ99588_1

Subsystem: trehalose degradation IV